Sphingolipid metabolism in unclassified Candidatus Gastranaerophilales (metagenomic species pangenome msp_0998)
Subsystem of Gut microbiome atlas model msp_0998, a genome-scale metabolic model of unclassified Candidatus Gastranaerophilales (metagenomic species pangenome msp_0998). It holds 3 reactions.
The model file names no subsystems; reactions are grouped by the subsystem or pathway that their identifiers have in BiGG, VMH, KEGG or MetaCyc, so a group may be only a fragment of its pathway.

reaction | equation | compartment | EC | gene rule | PMID
beta-D-Galactosyl-1,4-beta-D-glucosylceramide galactohydrolase | H2O + LacCer => beta D-Galactose + Glucocerebroside | cytosol | 3.2.1.23 | - | -
D-Glucosyl-N-acylsphingosine glucohydrolase | H2O + Glucocerebroside => D-Glucose + Ceramide | cytosol | 3.2.1.45 | - | -
beta-D-Galactosyl-1,4-beta-D-glucosylceramide galactohydrolase | H2O + LacCer => Galactose + Glucocerebroside | cytosol | 3.2.1.23 | - | -